MapMan bin: Redox homeostasis > controlled reactive oxygen generation > NADPH-oxidase (Rboh)
Species: Setaria italica
Database: MapMan bin assignment (PLAZA 5.0)
Identifier: 10.1.1
Parent bin: Redox homeostasis > controlled reactive oxygen generation

Genes assigned to this bin (13):
Seita.8G141900, Seita.5G182900, Seita.8G184400, Seita.6G170500, Seita.5G372100, Seita.8G129100, Seita.8G185000, Seita.2G216800, Seita.6G075000, Seita.5G307900, Seita.5G164400, Seita.3G343100, Seita.3G170600
